Organism: Cucumis sativus L.
Source: MapMan bin assignment (PLAZA 5.0)

Genes assigned to this bin (4):
CsaV3_3G019780, CsaV3_4G035930, CsaV3_6G032010, CsaV3_6G047870

MapMan bin: RNA biosynthesis > transcriptional regulation > NIN-like  transcription factor superfamily > transcription factor (RKD)
Identifier: 15.5.6.1
Parent bin: RNA biosynthesis > transcriptional regulation > NIN-like  transcription factor superfamily
